Severe drought

Organism: Triticum urartu
Source: Plant Reactome R-TUR-9928831

Inferred computationally, by protein orthology, from the curated rice pathway; names of forms and residue numbers follow that pathway's proteins.

Parent pathway: Flowering under drought stress

Steps (the source gives no order; links and order are inferred where one step's product is used by another):

Reaction 1: Expression of RCN1
Outputs: LOC125508442
Location: nucleoplasm
Activators (+): LOC125520106
Leads to: step 2

Reaction 2: Translocation of RCN1
Equation: LOC125508442 [nucleoplasm] => LOC125508442 [cytosol]

Reaction 3: Expression of ABF1
Outputs: TuG1812G0300004147.01
Location: nucleoplasm

Reaction 4: Translocation of RCN:14-3-3 tetramer
Equation: RCN:14-3-3 tetramer [cytosol] => RCN:14-3-3 tetramer [nucleoplasm]
Where:
  RCN:14-3-3 tetramer = complex of 2 Ghost homologue of GF14C, 2 LOC125508442

Participating genes (3): LOC125508442, LOC125520106, TuG1812G0300004147.01